Organism: Sediminibacillus halophilus. Proteins placed by automatic annotation (unreviewed entries).

Sub-pathway: D-ribose 5-phosphate from beta-D-ribopyranose
Step 2 of 2: ribokinase (EC 2.7.1.15). Genes: rbsK (SAMN05216244_2082, A0A1G9RPK0), rbsK (SAMN05216244_3240, A0A1G9VDJ8)
  D-ribose + ATP = D-ribose 5-phosphate + ADP + H(+) [RHEA:13697]

Pathway: D-ribose degradation (carbohydrate metabolism) in Sediminibacillus halophilus.
